Pentose phosphate pathway in Paenibacillus darwinianus Br
Subsystem of EMBL GEMs Paenibacillus darwinianus Br, a genome-scale metabolic model of Paenibacillus darwinianus Br. It holds 11 reactions and 8 genes.
The model file names no subsystems; reactions are grouped by the subsystem or pathway that their identifiers have in BiGG, VMH, KEGG or MetaCyc, so a group may be only a fragment of its pathway.

1. 2-dehydro-3-deoxy-phosphogluconate aldolase, EC 4.1.2.55
   2-Dehydro-3-deoxy-D-gluconate 6-phosphate -> Glyceraldehyde 3-phosphate + Pyruvate  (cytosol)
   Genes: WP_036579918.1

2. Transaldolase, EC 2.2.1.2
   Glyceraldehyde 3-phosphate + Sedoheptulose 7-phosphate <-> D-Erythrose 4-phosphate + D-Fructose 6-phosphate  (cytosol)
   Genes: WP_036580181.1

3. Sedoheptulose 1,7-bisphosphate D-glyceraldehyde-3-phosphate-lyase, EC 4.1.2.13
   Sedoheptulose 1,7-bisphosphate <-> Dihydroxyacetone phosphate + D-Erythrose 4-phosphate  (cytosol)

4. Transketolase, EC 2.2.1.1
   D-Erythrose 4-phosphate + D-Xylulose 5-phosphate <-> D-Fructose 6-phosphate + Glyceraldehyde 3-phosphate  (cytosol)
   Genes: WP_036666740.1

5. Transketolase, EC 2.2.1.1
   Alpha-D-Ribose 5-phosphate + D-Xylulose 5-phosphate <-> Glyceraldehyde 3-phosphate + Sedoheptulose 7-phosphate  (cytosol)
   Genes: WP_036666740.1

6. Phosphofructokinase (s7p), EC 2.7.1.11
   ATP + Sedoheptulose 7-phosphate -> ADP + H+ + Sedoheptulose 1,7-bisphosphate  (cytosol)
   Genes: WP_036585251.1

7. Glucose 6-phosphate dehydrogenase, EC 1.1.1.49
   D-Glucose 6-phosphate + Nicotinamide adenine dinucleotide phosphate <-> 6-phospho-D-glucono-1,5-lactone + H+ + Nicotinamide adenine dinucleotide phosphate - reduced  (cytosol)
   Genes: WP_036581507.1

8. 6-phosphogluconolactonase, EC 3.1.1.31
   6-phospho-D-glucono-1,5-lactone + H2O -> 6-Phospho-D-gluconate + H+  (cytosol)

9. Phosphogluconate dehydrogenase, EC 1.1.1.44
   6-Phospho-D-gluconate + Nicotinamide adenine dinucleotide phosphate -> CO2 + Nicotinamide adenine dinucleotide phosphate - reduced + D-Ribulose 5-phosphate  (cytosol)
   Genes: WP_036580484.1

10. Ribulose 5-phosphate 3-epimerase, EC 5.1.3.1
   D-Ribulose 5-phosphate <-> D-Xylulose 5-phosphate  (cytosol)
   Genes: WP_036580651.1

11. Ribose-5-phosphate isomerase, EC 5.3.1.6
   Alpha-D-Ribose 5-phosphate <-> D-Ribulose 5-phosphate  (cytosol)
   Genes: WP_036583057.1